Pathway: Viral life cycle - HIV-1 - Zoogloeaceae bacteirum Par-f-2
KEGG pathway zpa03250
Organism: Zoogloeaceae bacteirum Par-f-2 (Prokaryotes > Bacteria > Betaproteobacteria > unclassified Zoogloeaceae)
The steps and any description are KEGG's general ones. This genome's genes are matched to them by orthology.
Class: Genetic Information Processing > Information processing in viruses

Genes:
* C3497_04140: peptidyl-prolyl cis-trans isomerase A [K03767; EC 5.2.1.8]
